Organism: Malus domestica
Source: MapMan bin assignment (PLAZA 5.0)

Genes assigned to this bin (1):
- MD15G1143000

MapMan bin: Multi-process regulation > phosphatidylinositol and inositol phosphate system > biosynthesis > inositol phosphate kinase activities > inositol trisphosphate kinase (ITPK4)
Identifier: 27.5.1.5.4
Parent bin: Multi-process regulation > phosphatidylinositol and inositol phosphate system > biosynthesis > inositol phosphate kinase activities
